Organism: Brassica oleracea
Source: MapMan bin assignment (PLAZA 5.0)

Genes assigned to this bin (1):
- BolC5t29482H

MapMan bin: RNA processing > pre-mRNA splicing > U12-type-intron-specific minor spliceosome > U11/U12 small nuclear ribonucleoprotein particle (snRNP) > protein factor (U11/U12-65K)
Identifier: 16.2.4.2.4
Parent bin: RNA processing > pre-mRNA splicing > U12-type-intron-specific minor spliceosome > U11/U12 small nuclear ribonucleoprotein particle (snRNP)
